Organism: Colletotrichum orbiculare MAFF 240422. Proteins placed by automatic annotation (unreviewed entries).

Other members. Genes: xlnA (Cob_v011799, N4V774), XYL1 (Cob_v001647, N4VFY8), xynB-2 (Cob_v009886, N4VM17), bxlB (Cob_v010512, A0A484FFG8)

Pathway: xylan degradation (glycan degradation) in Colletotrichum orbiculare MAFF 240422.
